Organism: Leptospira neocaledonica. Proteins placed by automatic annotation (unreviewed entries).

Sub-pathway: spermidine from putrescine
Step 1 of 1: spermidine synthase (EC 2.5.1.16). Genes: speE (CH365_14335, A0A2M9ZWW7), speE (CH365_04210, A0A2N0A2I0)
  S-adenosyl 3-(methylsulfanyl)propylamine + putrescine = S-methyl-5'-thioadenosine + spermidine + H(+) [RHEA:12721]

Pathway: spermidine biosynthesis (amine and polyamine biosynthesis) in Leptospira neocaledonica.
